One subsystem of EMBL GEMs Pseudarthrobacter chlorophenolicus A6, a genome-scale metabolic model of Pseudarthrobacter chlorophenolicus A6: 4 reactions and 4 genes.
The model file names no subsystems; reactions are grouped by the subsystem or pathway that their identifiers have in BiGG, VMH, KEGG or MetaCyc, so a group may be only a fragment of its pathway.

reaction | equation | compartment | EC | gene rule | PMID
Beta-glucosidase | H2O + Cellobiose -> 2 D-Glucose | cytosol | 3.2.1.74 | WP_012630997.1 | -
Maltose 6  phosphate glucosidase | H2O + Maltose 6'-phosphate -> D-Glucose 6-phosphate + D-Glucose | cytosol | 3.2.1.122 | WP_015937783.1 | -
Alpha glucosidase | H2O + Maltose -> 2 D-Glucose | cytosol | 3.2.1.20 | WP_015937907.1 | -
Maltose phosphorylase | Maltose + Phosphate -> D-Glucose + Beta D Glucose 1 phosphate | cytosol | 2.4.1.8 | WP_012623237.1 | -

Subsystem: Starch and sucrose metabolism